Glycine cleavage in Methanoplanus endosymbiosus DSM 3599

Genome GCF_024662215.1 (Euryarchaeota); 1 of 5 orthologous groups present.

- Lpd, Dihydrolipoyl dehydrogenase (COG1249; EC 1.8.1.4): L6E24_RS08910 (WP_257741635.1, 442 aa)
  N(6)-[(R)-dihydrolipoyl]-L-lysyl-[protein] + NAD(+) = N(6)-[(R)-lipoyl]-L-lysyl-[protein] + NADH + H(+)
Not found in this genome: GcvP1 (COG0403), GcvP2 (COG1003), GcvT (COG0404), GcvH (COG0509)
